A KEGG organism pathway
Organism: Ziziphus jujuba (Chinese jujube) (Eukaryotes > Plants > Eudicots > Buckthorn family)
Genes are placed on KEGG's reference pathway by orthology. The organism may not use every step.

## Genes
107426915: ISWI chromatin-remodeling complex ATPase CHR11 [K11654; EC 5.6.2.-]
107418871: DNA polymerase II subunit B4 [K02326; EC 2.7.7.7]
107408962: WD-40 repeat-containing protein MSI4 isoform X1 [K10752]
107418909: WD-40 repeat-containing protein MSI1 [K10752]
107424014: WD-40 repeat-containing protein MSI4 [K10752]
107427343: WD-40 repeat-containing protein MSI3 [K10752]
107411413: helicase protein MOM1 isoform X1 [K11643; EC 5.6.2.-]
107420314: CHD3-type chromatin-remodeling factor PICKLE isoform X1 [K11643; EC 5.6.2.-]
107410367: histone deacetylase 19 [K06067; EC 3.5.1.98]
107410510: histone deacetylase 9 isoform X1 [K06067; EC 3.5.1.98]
107418307: histone deacetylase 6 [K06067; EC 3.5.1.98]
107404055: ATP-dependent helicase BRM [K11647; EC 5.6.2.-]
107422033: chromatin structure-remodeling complex protein BSH [K11648]
107406482: SWI/SNF complex subunit SWI3A isoform X2 [K11649]
107419827: SWI/SNF complex subunit SWI3B [K11649]
107418039: SWI/SNF complex component SNF12 homolog [K11650]
107427946: SWI/SNF complex component SNF12 homolog [K11650]
107417842: actin-related protein 4 isoform X2 [K11340]
107419832: uncharacterized protein LOC107419832 [K22184]
107431380: uncharacterized protein LOC107431380 isoform X1 [K22184]
107433088: uncharacterized protein LOC107433088 [K22184]
107431628: chromatin-remodeling ATPase INO80 isoform X1 [K11665; EC 5.6.2.-]
107427383: protein EIN6 ENHANCER [K11667]
125419884: uncharacterized protein LOC125419884 isoform X1 [K11671]
107413282: ubiquitin carboxyl-terminal hydrolase 2 isoform X1 [K05610; EC 3.4.19.12]
107429515: RuvB-like protein 1 [K04499; EC 5.6.2.4]
107425038: uncharacterized protein LOC107425038 [K11338; EC 5.6.2.3]
107413403: actin-related protein 5 isoform X1 [K11672]
125418205: actin-related protein 9 isoform X1 [K11673]
107432348: protein PHOTOPERIOD-INDEPENDENT EARLY FLOWERING 1 isoform X1 [K11661; EC 5.6.2.-]
107426083: SWR1-complex protein 4 [K11324]
107424373: transcription initiation factor TFIID subunit 14b isoform X1 [K11341]
107426753: transcription initiation factor TFIID subunit 14b [K11341]
107414935: SWR1 complex subunit 2 isoform X1 [K11664]
107409272: probable histone H2A variant 3 [K11251]
107411054: histone H2A [K11251]
107411895: histone H2A.1 [K11251]
107412076: histone H2AX [K11251]
107421225: probable histone H2A variant 3 [K11251]
107425163: histone H2A.1 [K11251]
107425880: histone H2A variant 1 [K11251]
107426039: histone H2AX [K11251]
107432384: probable histone H2A variant 3 [K11251]
132799090: probable histone H2A.3 [K11251]
132799805: histone H2A-like [K11251]
107428385: actin-related protein 6 [K11662]
107411525: SWR1 complex subunit 6 isoform X1 [K11663]
107424364: uncharacterized protein LOC107424364 isoform X1 [K08874]
107420537: protein MRG1 [K11339]
107424877: protein MRG1 isoform X1 [K11339]
107406647: enhancer of polycomb-like protein 1 [K11322]
107405542: uncharacterized protein LOC107405542 [K11344]

The pathway described above: ATP-dependent chromatin remodeling - Ziziphus jujuba (Chinese jujube)
KEGG pathway zju03082
Class: Genetic Information Processing > Chromosome
